Organism: Polaribacter butkevichii. Proteins placed by automatic annotation (unreviewed entries).

Sub-pathway: D-glyceraldehyde 3-phosphate and beta-D-fructose 6-phosphate from D-ribose 5-phosphate and D-xylulose 5-phosphate (non-oxidative stage)
Step 2 of 3: transaldolase (EC 2.2.1.2). Genes: tal (BTO14_04950, A0A2P6CCL3), tal (BTO14_09695, A0A2P6CF39)
  D-sedoheptulose 7-phosphate + D-glyceraldehyde 3-phosphate = D-erythrose 4-phosphate + beta-D-fructose 6-phosphate [RHEA:17053]

Sub-pathway: D-ribulose 5-phosphate from D-glucose 6-phosphate (oxidative stage)
Step 3 of 3: phosphogluconate dehydrogenase (NADP(+)-dependent, decarboxylating) (EC 1.1.1.44). Genes: BTO14_12535 (A0A2P6C7G2)
  6-phospho-D-gluconate + NADP(+) = D-ribulose 5-phosphate + CO2 + NADPH [RHEA:10116]

Pathway: pentose phosphate pathway (carbohydrate degradation) in Polaribacter butkevichii.
